# Coenzyme metabolism > iron-sulfur cluster assembly machinery > mitochondrial ISC system > export machinery > sulfhydryl oxidase (ERV1)

Organism: Solanum lycopersicum
Source: MapMan bin assignment (MapMan store resource 539)

Genes assigned to this bin (1):
- LOC101263280 (FAD-linked sulfhydryl oxidase ERV1)

Identifier: 7.11.2.3.2
Parent bin: Coenzyme metabolism > iron-sulfur cluster assembly machinery > mitochondrial ISC system > export machinery
